Prephenate biosynthesis in Spirosoma aureum

Class: Metabolic intermediate biosynthesis. Proteins placed by automatic annotation (unreviewed entries).

Sub-pathway: prephenate from chorismate
Step 1 of 1: chorismate mutase (EC 5.4.99.5); prephenate dehydratase (EC 4.2.1.51). Genes: pheA (G8759_10345, A0A6G9AKZ5)
  chorismate = prephenate [RHEA:13897]
  prephenate + H(+) = 3-phenylpyruvate + CO2 + H2O [RHEA:21648]
